Organism: Qipengyuania aquimaris. Proteins placed by automatic annotation (unreviewed entries).

Sub-pathway: FMN from riboflavin (ATP route)
Step 1 of 1: riboflavin kinase (EC 2.7.1.26); FAD synthase (EC 2.7.7.2). Genes: GRI34_11285 (A0A6I4TPB1)
  riboflavin + ATP = FMN + ADP + H(+) [RHEA:14357]
  FMN + ATP + H(+) = FAD + diphosphate [RHEA:17237]

Pathway: FMN biosynthesis (cofactor biosynthesis) in Qipengyuania aquimaris.
